Trehalose biosynthesis in Actinoplanes digitatis

Class: Glycan biosynthesis. Proteins placed by automatic annotation (unreviewed entries).

Member: trehalose-phosphatase (EC 3.1.3.12). Genes: BJ971_000431 (A0A7W7MMW1)
  alpha,alpha-trehalose 6-phosphate + H2O = alpha,alpha-trehalose + phosphate [RHEA:23420]
Other members. Genes: BJ971_001675 (A0A7W7MP86)
